Pathway: Dioxin degradation - Aquibium oceanicum
KEGG pathway meso00621
Organism: Aquibium oceanicum (Prokaryotes > Bacteria > Alphaproteobacteria > Aquibium)
Genes are placed on KEGG's reference pathway by orthology. The organism may not use every step.
Only part of this genome's gene assignments is listed here.
Class: Metabolism > Xenobiotics biodegradation and metabolism

Reactions
  2-Hydroxy-2,4-pentadienoate => 4-Hydroxy-2-oxopentanoate. 2-Hydroxy-2,4-pentadienoate + H2O <=> 4-Hydroxy-2-oxopentanoate (R02601, EC 4.2.1.80). Catalysed by 2-keto-4-pentenoate hydratase: BSQ44_18495.
